(S)-3-hydroxy-3-methylglutaryl-CoA degradation in Vibrio sagamiensis NBRC 104589

Class: Metabolic intermediate metabolism. Proteins placed by automatic annotation (unreviewed entries).

Sub-pathway: acetoacetate from (S)-3-hydroxy-3-methylglutaryl-CoA
Step 1 of 1: hydroxymethylglutaryl-CoA lyase (EC 4.1.3.4). Genes: VSA01S_12160 (A0A511QCS7)
  (3S)-3-hydroxy-3-methylglutaryl-CoA = acetoacetate + acetyl-CoA [RHEA:24404]
